Organism: Micromonas commoda
Source: MapMan bin assignment (PLAZA 5.0)

Genes assigned to this bin (1):
- MCO14G224

MapMan bin: DNA damage response > mismatch repair (MMR) > MLH1-PMS1 heterodimer > component PMS1
Identifier: 14.7.2.2
Parent bin: DNA damage response > mismatch repair (MMR) > MLH1-PMS1 heterodimer
